Organism: Microbotryum intermedium. Proteins placed by automatic annotation (unreviewed entries).

Sub-pathway: S-methyl-5-thio-alpha-D-ribose 1-phosphate from S-methyl-5'-thioadenosine (phosphorylase route)
Step 1 of 1: S-methyl-5'-thioadenosine phosphorylase (EC 2.4.2.28). Genes: BQ2448_7862 (A0A238FS93)
  S-methyl-5'-thioadenosine + phosphate = 5-(methylsulfanyl)-alpha-D-ribose 1-phosphate + adenine [RHEA:11852]

Sub-pathway: L-methionine from S-methyl-5-thio-alpha-D-ribose 1-phosphate
Step 2 of 6: methylthioribulose 1-phosphate dehydratase (EC 4.2.1.109). Genes: MDE1 (BQ2448_5293, A0A238F0L4)
  5-(methylsulfanyl)-D-ribulose 1-phosphate = 5-methylsulfanyl-2,3-dioxopentyl phosphate + H2O [RHEA:15549]
Step 5 of 6: acireductone dioxygenase (Fe(2+)-requiring) (EC 1.13.11.54); acireductone dioxygenase (Ni(2+)-requiring) (EC 1.13.11.53). Genes: ADI1 (BQ2448_5003, A0A238EZU6)
  1,2-dihydroxy-5-(methylsulfanyl)pent-1-en-3-one + O2 = 4-methylsulfanyl-2-oxobutanoate + formate + 2 H(+) [RHEA:24504]
  1,2-dihydroxy-5-(methylsulfanyl)pent-1-en-3-one + O2 = 3-(methylsulfanyl)propanoate + CO + formate + 2 H(+) [RHEA:14161]

Pathway: L-methionine biosynthesis via salvage pathway (amino-acid biosynthesis) in Microbotryum intermedium.
